Pantothenate/CoA biosynthesis in Aquella oligotrophica DSM 100970

Genome GCF_002892535.1 (Betaproteobacteria); 5 of 13 orthologous groups present.

- PanB, Ketopantoate hydroxymethyltransferase (COG0413; EC 2.1.2.11): CUN60_RS07350 (WP_102951420.1, 270 aa)
  (6R)-5,10-methylene-5,6,7,8-tetrahydrofolate + 3-methyl-2-oxobutanoate + H2O = 2-dehydropantoate + (6S)-5,6,7,8-tetrahydrofolate
- PanC, Pantothenate synthetase (pantoate--beta-alanine ligase, AMP-forming) (COG0414; EC 6.3.2.1): CUN60_RS07355 (WP_102951421.1, 282 aa)
  (R)-pantoate + beta-alanine + ATP = (R)-pantothenate + AMP + diphosphate + H(+)
- CoaBC, Phosphopantothenoylcysteine synthetase (COG0452; EC 4.1.1.36;EC 6.3.2.5): CUN60_RS07360 (WP_102951422.1, 404 aa)
  N-[(R)-4-phosphopantothenoyl]-L-cysteine + H(+) = (R)-4'-phosphopantetheine + CO2; (R)-4'-phosphopantothenate + L-cysteine + CTP = N-[(R)-4-phosphopantothenoyl]-L-cysteine + CMP + diphosphate + H(+)
- CoaD, Phosphopantetheine adenylyltransferase (COG0669; EC 2.7.7.3): CUN60_RS04085 (WP_102952441.1, 163 aa)
  (R)-4'-phosphopantetheine + ATP + H(+) = 3'-dephospho-CoA + diphosphate
- CoaE, Dephospho-CoA kinase (COG0237; EC 2.7.1.24): CUN60_RS12550 (WP_102952368.1, 198 aa)
  3'-dephospho-CoA + ATP = ADP + CoA + H(+)
Not found in this genome: PanE (COG1893), PanD (COG0853), GadA (COG0076), aPPS (COG1701), CoaA (COG1072), PanK (COG5146), PoK (COG1829), CAB4 (COG1019)
